Organism: Oryza sativa Japonica Group

Receptors in cell-cell communication lists:
BAK1 (LRR receptor kinase BAK1): listed by PlantPhoneDB; from orthologs
C7J1F9: listed by PlantPhoneDB; from orthologs
LECRK1 (G-type lectin S-receptor-like serine/threonine-protein kinase LECRK1): listed by PlantPhoneDB; from orthologs
LECRK2 (G-type lectin S-receptor-like serine/threonine-protein kinase LECRK2): listed by PlantPhoneDB; from orthologs
LECRK3 (G-type lectin S-receptor-like serine/threonine-protein kinase LECRK3): listed by PlantPhoneDB; from orthologs
LECRK4 (G-type lectin S-receptor-like serine/threonine-protein kinase LECRK4): listed by PlantPhoneDB; from orthologs
Os01g0223600: listed by PlantPhoneDB; from orthologs
Os01g0607900: listed by PlantPhoneDB; from orthologs
Os02g0176100: listed by PlantPhoneDB; from orthologs
Os02g0190500: listed by PlantPhoneDB; from orthologs
Os02g0767400: listed by PlantPhoneDB; from orthologs
Os03g0183800: listed by PlantPhoneDB; from orthologs
Os03g0223000: listed by PlantPhoneDB; from orthologs
Os03g0333200: listed by PlantPhoneDB; from orthologs
Os03g0791700: listed by PlantPhoneDB; from orthologs
Os03g0838100: listed by PlantPhoneDB; from orthologs
Os04g0475100: listed by PlantPhoneDB; from orthologs
Os04g0487200: listed by PlantPhoneDB; from orthologs
Os04g0616300: listed by PlantPhoneDB; from orthologs
Os05g0480400: listed by PlantPhoneDB; from orthologs
Os06g0126250: listed by PlantPhoneDB; from orthologs
Os06g0198900: listed by PlantPhoneDB; from orthologs
Os06g0288100: listed by PlantPhoneDB; from orthologs
Os06g0334300: listed by PlantPhoneDB; from orthologs
Os06g0494100: listed by PlantPhoneDB; from orthologs
Os06g0638500: listed by PlantPhoneDB; from orthologs
Os07g0166700: listed by PlantPhoneDB; from orthologs
Os08g0203400: listed by PlantPhoneDB; from orthologs
Os08g0203700: listed by PlantPhoneDB; from orthologs
Os08g0442700: listed by PlantPhoneDB; from orthologs
Os09g0110100: listed by PlantPhoneDB; from orthologs
Os09g0454900: listed by PlantPhoneDB; from orthologs
Os09g0559900: listed by PlantPhoneDB; from orthologs
Pi-d2: listed by PlantPhoneDB; from orthologs
Q0D8D7: listed by PlantPhoneDB; from orthologs
Q0DTV2: listed by PlantPhoneDB; from orthologs
Q0JA42: listed by PlantPhoneDB; from orthologs
Q0JED1: listed by PlantPhoneDB; from orthologs
Q0JEU8: listed by PlantPhoneDB; from orthologs
Q0JQX3: listed by PlantPhoneDB; from orthologs
Q5ZCL2: listed by PlantPhoneDB; from orthologs
Q651V0: listed by PlantPhoneDB; from orthologs
Q654A3: listed by PlantPhoneDB; from orthologs
Q69X95: listed by PlantPhoneDB; from orthologs
Q6H504: listed by PlantPhoneDB; from orthologs
Q6L569: listed by PlantPhoneDB; from orthologs
Q75GV0: listed by PlantPhoneDB; from orthologs
Q75IR9: listed by PlantPhoneDB; from orthologs
Q7F106: listed by PlantPhoneDB; from orthologs
Q7XKV0: listed by PlantPhoneDB; from orthologs
Q7XTP2: listed by PlantPhoneDB; from orthologs
Q7XTP3: listed by PlantPhoneDB; from orthologs
Q7XTP4: listed by PlantPhoneDB; from orthologs
Q7XTP5: listed by PlantPhoneDB; from orthologs
Q7XTR9: listed by PlantPhoneDB; from orthologs
Q7XTT9: listed by PlantPhoneDB; from orthologs
Q84VG3: listed by PlantPhoneDB; from orthologs
Q94DU4: listed by PlantPhoneDB; from orthologs
Q94EF4: listed by PlantPhoneDB; from orthologs
Q94HA8: listed by PlantPhoneDB; from orthologs
Q94HB9: listed by PlantPhoneDB; from orthologs
Q9AUQ7: listed by PlantPhoneDB; from orthologs
Q9LDG0: listed by PlantPhoneDB; from orthologs
SERK2 (LRR receptor kinase SERK2): listed by PlantPhoneDB; from orthologs

Ligand: Os02g0740700